DNA replication - Xenorhabdus budapestensis
KEGG pathway xbu03030
Organism: Xenorhabdus budapestensis (Prokaryotes > Bacteria > Enterobacteria > Xenorhabdus)
Projected from a reference pathway through KEGG orthologs, so not all of it need apply to this organism.
Class: Genetic Information Processing > Replication and repair

A complex network of interacting proteins and enzymes is required for DNA replication. Generally, DNA replication follows a multistep enzymatic pathway. At the DNA replication fork, a DNA helicase (DnaB or MCM complex) precedes the DNA synthetic machinery and unwinds the duplex parental DNA in cooperation with the SSB or RPA. On the leading strand, replication occurs continuously in a 5 to 3 direction, whereas on the lagging strand, DNA replication occurs discontinuously by synthesis and joining of short Okazaki fragments. In prokaryotes, the leading strand replication apparatus consists of a DNA polymerase (pol III core), a sliding clamp (beta), and a clamp loader (gamma delta complex). The DNA primase (DnaG) is needed to form RNA primers. Normally, during replication of the lagging-strand DNA template, an RNA primer is removed either by an RNase H or by the 5 to 3 exonuclease activity of DNA pol I, and the DNA ligase joins the Okazaki fragments. In eukaryotes, three DNA polymerases (alpha, delta, and epsilon) have been identified. DNA primase forms a permanent complex with DNA polymerase alpha. PCNA and RFC function as a clamp and a clamp loader. FEN 1 and RNase H1 remove the RNA from the Okazaki fragments and DNA ligase I joins the DNA.

Genes:
* HGO23_08845: DNA polymerase III subunit theta [K02345; EC 2.7.7.7]
* dnaQ (HGO23_05285): DNA polymerase III subunit epsilon [K02342; EC 2.7.7.7]
* dnaE (HGO23_16605): DNA polymerase III subunit alpha [K02337; EC 2.7.7.7]
* dnaX (HGO23_16000): DNA polymerase III subunit gamma/tau [K02343; EC 2.7.7.7]
* holB (HGO23_08375): DNA polymerase III subunit delta' [K02341; EC 2.7.7.7]
* holA (HGO23_13745): DNA polymerase III subunit delta [K02340; EC 2.7.7.7]
* HGO23_03165: DNA polymerase III subunit psi [K02344; EC 2.7.7.7]
* HGO23_17395: DNA polymerase III subunit chi [K02339; EC 2.7.7.7]
* dnaN (HGO23_00010): DNA polymerase III subunit beta [K02338; EC 2.7.7.7]
* dnaB (HGO23_02875): replicative DNA helicase [K02314; EC 5.6.2.3]
* HGO23_04345: replicative DNA helicase [K02314; EC 5.6.2.3]
* dnaB (HGO23_04730): replicative DNA helicase [K02314; EC 5.6.2.3]
* dnaB (HGO23_14695): replicative DNA helicase [K02314; EC 5.6.2.3]
* dnaG (HGO23_02430): DNA primase [K02316; EC 2.7.7.101]
* ssb (HGO23_02820): single-stranded DNA-binding protein [K03111]
* HGO23_04770: single-stranded DNA-binding protein [K03111]
* ssb (HGO23_14630): single-stranded DNA-binding protein [K03111]
* rnhA (HGO23_05280): ribonuclease HI [K03469; EC 3.1.26.4]
* rnhB (HGO23_16610): ribonuclease HII [K03470; EC 3.1.26.4]
* polA (HGO23_01345): DNA polymerase I [K02335; EC 2.7.7.7]
* ligB (HGO23_00980): NAD-dependent DNA ligase LigB [K01972; EC 6.5.1.2]
* ligA (HGO23_07180): NAD-dependent DNA ligase LigA [K01972; EC 6.5.1.2]
